Dimethylallyl diphosphate biosynthesis in Fusarium culmorum

Class: Isoprenoid biosynthesis. Proteins placed by automatic annotation (unreviewed entries).

Sub-pathway: dimethylallyl diphosphate from isopentenyl diphosphate
Step 1 of 1: isopentenyl-diphosphate Delta-isomerase (EC 5.3.3.2). Genes: FCULG_00010016 (A0A2T4GDF5)
  isopentenyl diphosphate = dimethylallyl diphosphate [RHEA:23284]
